Two-component system - Rickettsia japonica
KEGG pathway rja02020
Organism: Rickettsia japonica (Prokaryotes > Bacteria > Alphaproteobacteria > Rickettsia)
Derived from the reference map by orthology, which does not show that the pathway is active here.
Class: Environmental Information Processing > Signal transduction

[Interactions and regulation (reference wiring, genes placed by orthology)]
  Potassium cation is linked to envZ (relation type not given).
  envZ activates ompR by phosphorylation.
  Nitrogen is linked to ntrY (relation type not given).
  ntrY activates ntrX by phosphorylation.
  barA activates pleD by phosphorylation.
  pleD is linked to 3',5'-Cyclic diGMP (relation type not given).

[Genes]
  envZ (RJP_0457): osmolarity sensor protein envZ [K07638; EC 2.7.13.3]
  ompR (RJP_0458): petR protein [K07659]
  htrA (RJP_0128): periplasmic serine protease [K04771; EC 3.4.21.107]
  coxW (RJP_0273): cytochrome c oxidase assembly protein [K02259; EC 1.17.99.9]
  dnaA (RJP_0712): chromosomal replication initiation protein [K02313]
  RJP_0496: hypothetical protein [K27078]
  glnA (RJP_0513): glutamine synthetase [K01915; EC 6.3.1.2]
  ntrY (RJP_0695): nitrogen regulation protein ntrY [K13598; EC 2.7.13.3]
  ntrX (RJP_0622): nitrogen assimilation regulatory protein ntrX [K13599]
  RJP_0837: acetyl-CoA acetyltransferase [K00626; EC 2.3.1.9]
  barA (RJP_0243): histidine kinase sensor protein [K07716; EC 2.7.13.3]
  pleD (RJP_0251): regulatory components of sensory transduction system [K02488; EC 2.7.7.65]
  czcR (RJP_0075): transcriptional activator protein czcR [K13584]
  petA (RJP_0287): ubiquinol-cytochrome c reductase, iron-sulfur subunit [K00411; EC 7.1.1.8]
  petB (RJP_0288): cytochrome b [K00412]
  fbcH (RJP_0289): cytochrome c1, heme protein precursor [K00413]
  cycM (RJP_0268): cytochrome c [K08738]
  cydA (RJP_0227): cytochrome d ubiquinol oxidase subunit I [K00425; EC 7.1.1.7]
  cydB (RJP_0228): cytochrome d ubiquinol oxidase subunit II [K00426; EC 7.1.1.7]
  tolC (RJP_0238): type I secretion outer membrane protein tolC [K12340]
  rffE (RJP_0358): UDP-N-acetylglucosamine 2-epimerase [K24258; EC 5.1.3.28]
